Wighteone and luteone biosynthesis

Organism: Corchorus capsularis
Source: Plant Reactome R-CCP-1119472; GO: flavonoid phytoalexin biosynthetic process (GO:0009716)

Inferred computationally, by protein orthology, from the curated rice pathway; names of forms and residue numbers follow that pathway's proteins.

Parent pathway: Secondary metabolism

Steps, following the curated links (steps without a link are placed after those that make their inputs):

Reaction 1: genistein+dimethylallyl-PP->lupiwighteone+diphosphate
Reaction: genistein + DMAPP -> lupiwighteone + PPi
Takes place in: cytosol
Where:
  DMAPP = prenyl diphosphate
Leads to: step 2, step 3

Reaction 2: genistein+dimethylallyl-PP->isowighteone+diphosphate
Reaction: genistein + DMAPP -> isowighteone + PPi
Takes place in: cytosol
Leads to: step 3

Reaction 3: genistein+dimethylallyl-PP->wighteone+diphosphate
Reaction: genistein + DMAPP -> wighteone + PPi
Takes place in: cytosol

Reaction 4: 2'-hydroxygenistein+dimethylallyl-PP->luteone+diphosphate
Reaction: 2'-hydroxygenistein + DMAPP -> luteone + PPi
Takes place in: cytosol

Reaction 5: 2'-hydroxygenistein+dimethylallyl-PP->phaseoluteone+diphosphate
Reaction: 2'-hydroxygenistein + DMAPP -> phaseoluteone + PPi
Takes place in: cytosol